Tp5g01440 targets
Thellungiella parvula, PlantRegMap

Method: promoter scan with the factor's binding motif, no further support

Genes with the motif in their promoter (72):
Tp1g00130, Tp1g05450, Tp1g05460, Tp1g08010, Tp1g11130, Tp1g17180, Tp1g17990, Tp1g19670, Tp1g25490, Tp1g30340, Tp1g32390, Tp1g33080, Tp1g35520, Tp1g36600, Tp1g38730, Tp2g05420, Tp2g10080, Tp2g25260, Tp2g26180, Tp2g27610, Tp3g01910, Tp3g04060, Tp3g05630, Tp3g05690, Tp3g09620,
Tp3g10960, Tp3g17460, Tp3g18810, Tp3g29760, Tp3g33530, Tp3g33660, Tp4g04240, Tp4g07910, Tp4g12470, Tp4g12910, Tp4g15480, Tp4g16620, Tp4g19460, Tp4g20730, Tp4g20980, Tp4g23170, Tp4g28180, Tp4g29620, Tp5g16320, Tp5g21620, Tp5g24460, Tp5g28250, Tp5g28370, Tp5g28640, Tp6g00750,
Tp6g06190, Tp6g09510, Tp6g15220, Tp6g21970, Tp6g22690, Tp6g29830, Tp6g32080, Tp6g33230, Tp6g39620, Tp7g00120, Tp7g01600, Tp7g15440, Tp7g15450, Tp7g15960, Tp7g22290, Tp7g23190, Tp7g24030, Tp7g28680, Tp7g28740, Tp7g30740, Tp7g32880, Tp7g37410
